Organism: Legionella busanensis. Proteins placed by automatic annotation (unreviewed entries).

Sub-pathway: 5-aminolevulinate from L-glutamyl-tRNA(Glu)
Step 1 of 2: glutamyl-tRNA reductase (EC 1.2.1.70). Genes: hemA (NCTC13316_02106, A0A378JNY6)
  (S)-4-amino-5-oxopentanoate + tRNA(Glu) + NADP(+) = L-glutamyl-tRNA(Glu) + NADPH + H(+) [RHEA:12344]
Step 2 of 2: glutamate-1-semialdehyde 2,1-aminomutase (EC 5.4.3.8). Genes: hemL (NCTC13316_01776, A0A378JNW6)
  (S)-4-amino-5-oxopentanoate = 5-aminolevulinate [RHEA:14265]

Sub-pathway: coproporphyrinogen-III from 5-aminolevulinate
Step 1 of 4: porphobilinogen synthase (EC 4.2.1.24). Genes: hemB_1 (NCTC13316_01056, A0A378JIS9), hemB_2 (NCTC13316_02147, A0A378JP32)
  2 5-aminolevulinate = porphobilinogen + 2 H2O + H(+) [RHEA:24064]
Step 2 of 4: hydroxymethylbilane synthase (EC 2.5.1.61). Genes: hemC (NCTC13316_02695, A0A378JPH0)
  4 porphobilinogen + H2O = hydroxymethylbilane + 4 NH4(+) [RHEA:13185]
Step 3 of 4: uroporphyrinogen-III synthase (EC 4.2.1.75). Genes: NCTC13316_02696 (A0A378JQW8)
  hydroxymethylbilane = uroporphyrinogen III + H2O [RHEA:18965]
Step 4 of 4: uroporphyrinogen decarboxylase (EC 4.1.1.37). Genes: hemE (NCTC13316_00663, A0A378JKB5)
  uroporphyrinogen III + 4 H(+) = coproporphyrinogen III + 4 CO2 [RHEA:19865]

Sub-pathway: protoporphyrinogen-IX from coproporphyrinogen-III (O2 route)
Step 1 of 1: coproporphyrinogen oxidase (EC 1.3.3.3). Genes: hemF (NCTC13316_01348, A0A378JJA6)
  coproporphyrinogen III + O2 + 2 H(+) = protoporphyrinogen IX + 2 CO2 + 2 H2O [RHEA:18257]

Sub-pathway: protoporphyrin-IX from protoporphyrinogen-IX
Step 1 of 1. Genes: NCTC13316_01778 (A0A378JU19)
  protoporphyrinogen IX + 3 A = protoporphyrin IX + 3 AH2 [RHEA:62000]

Pathway: protoporphyrin-IX biosynthesis (porphyrin-containing compound metabolism) in Legionella busanensis.
